EMBL GEMs Bradyrhizobium erythrophlei GAS242: Aromatic Compound degradation
Organism: Bradyrhizobium erythrophlei GAS242
14 reactions and 16 genes.
The model file names no subsystems; reactions are grouped by the subsystem or pathway that their identifiers have in BiGG, VMH, KEGG or MetaCyc, so a group may be only a fragment of its pathway.

reaction | equation | compartment | EC | gene rule | PMID
BZALDH: Benzyl alcohol dehydrogenase | NAD+ + Benzyl alcohol <-> H+ + NADH + Benzaldehyde | cytosol | 1.1.1.90 | WP_079569678.1 or WP_079570297.1 | -
BZDH: Benzaldehyde dehydrogenase | H2O + NAD+ + Benzaldehyde -> 2 H+ + NADH + Benzoate | cytosol | 1.2.1.29 | WP_079567719.1 | -
BCOALIG: Benzoate CoA ligase | ATP + CoA + 4 H+ + Benzoate -> AMP + Diphosphate + Benzoyl-CoA | cytosol | 6.2.1.25 | WP_079566446.1 | -
BSCT: Benzoylsuccinyl-CoA thiolase | CoA + 4 H+ + O-Succinylbenzoyl-CoA <-> Succinyl-CoA + Benzoyl-CoA | cytosol | - | WP_079569671.1 and WP_079570282.1 | -
SUCBZT1: Succinyl:benzoate CoA transferase | 4 H+ + Succinyl-CoA + Benzoate <-> Succinate + Benzoyl-CoA | cytosol | - | WP_079572290.1 | -
BZSCT: Benzylsuccinate CoA-transferase | Succinyl-CoA + Benzylsuccinate <-> Succinate + Benzylsuccinyl-CoA | cytosol | 2.8.3.15 | WP_079566786.1 and WP_079572222.1 | -
SUCBZT2: Succinyl:4-hydroxybenzoate CoA transferase | 4-Hydroxybenzoate + Succinyl-CoA <-> Succinate + 4 hydroxybenoyl CoA | cytosol | - | WP_079572290.1 | -
4HBZR: 4-hydroxybenzoylCoA reducatse | 6 H+ + 4 hydroxybenoyl CoA + Ferredoxin (reduced form 4:2) -> H2O + Benzoyl-CoA + Ferredoxin (oxidized form 4:2) | cytosol | - | WP_079566935.1 and WP_079566936.1 and WP_079572435.1 | -
BZSCD: Benzylsuccinyl-CoA dehydrogenase | FADH2 + E-Phenylitaconyl-CoA -> FAD + Benzylsuccinyl-CoA | cytosol | - | WP_079567129.1 | -
BZSS: Benzylsuccinate synthase | Fumarate + Toluene <-> Benzylsuccinate | cytosol | 4.1.99.11 | - | -
PICH: Phenylitaconyl-CoA hydratase | H2O + E-Phenylitaconyl-CoA <-> (Hydroxymethylphenyl)succinyl-CoA | cytosol | 4.2.1.- | - | -
HMPSCD: 2-[hydroxy(phenyl)methyl]-succinyl-CoA dehydrogenase | NAD+ + (Hydroxymethylphenyl)succinyl-CoA <-> H+ + NADH + O-Succinylbenzoyl-CoA | cytosol | - | WP_079564951.1 and WP_079567550.1 | -
VNDH_2: VNDH 2 | H2O + NAD+ + 4-Hydroxybenzaldehyde -> 4-Hydroxybenzoate + 2 H+ + NADH | cytosol | 1.2.1.64 | WP_079567719.1 or WP_079570270.1 | -
BCOALIG2: 4-hydroxybenzoate--coenzyme A ligase | 4-Hydroxybenzoate + ATP + CoA -> AMP + Diphosphate + 4 hydroxybenoyl CoA | cytosol | 6.2.1.27 | WP_079566446.1 | -

Genes: WP_079566935.1, WP_079566936.1, WP_079572435.1, WP_079566446.1, WP_079569671.1, WP_079570282.1, WP_079569678.1, WP_079570297.1, WP_079567719.1, WP_079567129.1, WP_079566786.1, WP_079572222.1, WP_079564951.1, WP_079567550.1, WP_079572290.1, WP_079570270.1